smoc1
Organism: Xenopus tropicalis

Receptors in cell-cell communication lists:
fzd6: listed by ConnectomeDB2025; inferred from the human pair; PMID 30594556
lrp6: listed by ConnectomeDB2025; inferred from the human pair; PMID 30594556